Carbohydrate-active enzymes of one genome, by CAZy family (locus or protein name [GenBank protein]).
Glycoside Hydrolases (GH) in 46 proteins; GlycosylTransferases (GT) in 35 proteins; Polysaccharide Lyases (PL) in 2 proteins; Carbohydrate Esterases (CE) in 5 proteins; Carbohydrate-Binding Modules (CBM) in 13 proteins

GH3
  LGV80_12650 (NagZ) [UZF23966.1]
  LGV80_14190 [UZF26809.1]
GH5
  LGV80_20500 [UZF27961.1]
GH6+CBM2
  LGV80_25220 [UZF28317.1]
GH13
  LGV80_18945 (TreS) [UZF27687.1]
  LGV80_18975 (TreY) [UZF27693.1]
GH15
  LGV80_10325 [UZF23560.1]
GH18+CBM5
  LGV80_18760 [UZF27654.1]
GH23
  LGV80_13120 [UZF24054.1]
  LGV80_03930 [UZF25709.1]
  LGV80_06315 [UZF26145.1]
  LGV80_08520 [UZF26541.1]
  LGV80_14500 [UZF24301.1]
  LGV80_17850 [UZF26846.1]
GH23+CBM50
  LGV80_08280 [UZF26500.1]
GH24
  LGV80_01695 [UZF25307.1]
  LGV80_01320 [UZF25235.1]
  LGV80_13605 [UZF24139.1]
GH28
  LGV80_09640 [UZF23432.1]
  LGV80_24015 [UZF27167.1]
  LGV80_23775 [UZF27122.1]
GH31
  LGV80_12565 [UZF23954.1]
GH32
  LGV80_21700 [UZF28172.1]
GH37
  LGV80_18750 (TreA) [UZF27652.1]
GH73
  LGV80_18400 (FlgJ) [UZF27588.1]
GH77
  LGV80_18970 (MalQ) [UZF27692.1]
GH102
  LGV80_03600 [UZF25654.1]
GH103
  LGV80_13395 (MltB) [UZF24106.1]
GH104
  LGV80_09325 [UZF23376.1]
GH135
  LGV80_19880 [UZF27848.1]
GH166+CE21
  LGV80_01915 [UZF25347.1]
  LGV80_06390 [UZF26158.1]
GH186
  LGV80_02630 [UZF25475.1]
  LGV80_03435 [UZF25621.1]
  LGV80_18835 [UZF27666.1]
GH191
  LGV80_06545 [UZF26188.1]
GHnc
  LGV80_03495 [UZF25633.1]
  LGV80_21775 [UZF28186.1]
  LGV80_23975 [UZF27159.1]
  LGV80_09775 (MltG) [UZF23455.1]
GHnc+GH13
  LGV80_18940 [UZF27686.1]
GT1
  LGV80_04525 (fragment) [UZF25818.1]
GT2
  LGV80_14620 [UZF24323.1]
  LGV80_11030 [UZF23689.1]
  LGV80_14610 [UZF24321.1]
  LGV80_06750 [UZF26227.1]
  LGV80_03430 (MdoH) [UZF25620.1]
  LGV80_18320 [UZF27573.1]
  LGV80_18700 (PgaC) [UZF27644.1]
  LGV80_06760 [UZF26229.1]
  LGV80_26190 [UZF27555.1]
  LGV80_16055 [UZF24581.1]
  LGV80_06755 [UZF26228.1]
GT4
  LGV80_07370 [UZF26743.1]
  LGV80_06415 (PelF) [UZF26163.1]
  LGV80_23070 [UZF27008.1]
  LGV80_23090 [UZF27012.1]
GT5
  LGV80_18935 (GlgA) [UZF27685.1]
GT9
  LGV80_15345 (WaaF) [UZF24453.1]
  LGV80_24965 (WaaC) [UZF27344.1]
  LGV80_14590 (WaaC) [UZF24317.1]
GT19
  LGV80_10550 (LpxB) [UZF23598.1]
GT20
  LGV80_22630 (OtsA) [UZF26925.1]
GT28
  LGV80_03780 (MurG) [UZF25682.1]
GT30
  LGV80_14585 (WaaA) [UZF24316.1]
GT32
  LGV80_26185 [UZF27554.1]
GT51
  LGV80_03080 [UZF25554.1]
  LGV80_04125 (MtgA) [UZF25745.1]
GT83
  LGV80_11015 [UZF23686.1]
  LGV80_22150 [UZF28259.1]
GT104
  LGV80_12640 (EarP) [UZF23965.1]
GT119
  LGV80_03775 (FtsW) [UZF25681.1]
  LGV80_17980 (RodA) [UZF24931.1]
GT121
  LGV80_06745 [UZF26226.1]
GT122
  LGV80_14615 [UZF24322.1]
GTnc
  LGV80_25585 [UZF27445.1]
PL3
  LGV80_04130 [UZF25746.1]
PLnc
  LGV80_23085 [UZF27011.1]
CE4
  LGV80_07180 (PuuE) [UZF26302.1]
CE4+GH153
  LGV80_18705 (PgaB) [UZF28332.1]
CE11
  LGV80_03815 (LpxC) [UZF25689.1]
CBM32
  LGV80_18740 [UZF27650.1]
CBM48+GH13
  LGV80_18965 (TreZ) [UZF27691.1]
  LGV80_18950 (GlgB) [UZF27688.1]
  LGV80_18960 (GlgX) [UZF27690.1]
CBM50
  LGV80_07035 (LysM) [UZF26280.1]
  LGV80_12605 [UZF23961.1]
  LGV80_17950 [UZF26847.1]
  LGV80_11620 [UZF23793.1]
CBM63
  LGV80_13955 [UZF24201.1]
CBMnc
  LGV80_04620 [UZF25831.1]

Together, these records describe Ralstonia sp. RS642.